Steroid biosynthesis in Acanthochromis polyacanthus

Class: Lipid metabolism. Proteins placed by automatic annotation (unreviewed entries).

Other members. Genes: ENSAPOG00000012876.1 (A0A3Q1GBM1)
